A KEGG organism pathway
Organism: Mus pahari (shrew mouse) (Eukaryotes > Animals > Mammals > Rodents)
The steps and any description are KEGG's general ones. This genome's genes are matched to them by orthology.

Interactions and regulation (reference wiring, genes placed by orthology)
- Hif1a induces expression of Cd274.
- Egf activates Egfr.
- Egfr activates Hras group (Hras, Kras, Nras, 110318967 [HRAS], 110333346 [HRAS], 110338480 [HRAS]) and Pik3ca group (Pik3ca, Pik3cd, Pik3cb, Pik3r3, Pik3r1, Pik3r2).
- Pik3ca group activates Phosphatidylinositol-3,4,5-trisphosphate.
- Phosphatidylinositol-3,4,5-trisphosphate activates Akt2/Akt3/Akt1.
- Akt2/Akt3/Akt1 activates Chuk/Ikbkb/Ikbkg by phosphorylation.
- Akt2/Akt3/Akt1 indirectly activates Mtor.
- Mtor activates Rps6kb2/Rps6kb1 by phosphorylation.
- Chuk/Ikbkb/Ikbkg phosphorylates Nfkbib/Nfkbia/Nfkbie.
- Nfkbib/Nfkbia/Nfkbie dissociates from Nfkb1/Rela.
- Nfkb1/Rela induces expression of Cd274.
- Hras group activates Raf1.
- Raf1 activates Map2k1/Map2k2 by phosphorylation.
- Map2k1/Map2k2 activates Mapk3/Mapk1 by phosphorylation.
- Mapk3/Mapk1 activates Fos/Jun.
- Fos/Jun induces expression of Cd274.
- Eml4/Alk activates Hras group and Pik3ca group.
- Pten has lost its interaction with Phosphatidylinositol-3,4,5-trisphosphate.
- Ifng activates Ifngr1/Ifngr2.
- Ifngr1/Ifngr2 activates Hras group, Pik3ca group and Jak1/Jak2.
- Jak1/Jak2 activates Stat1/Stat3 by phosphorylation.
- Stat1/Stat3 induces expression of Cd274.
- Tlr2/Tlr4/Tlr9 activates the complex of Myd88 + Tirap and the complex of Ticam1 + Ticam2.
- The complex of Myd88 + Tirap indirectly activates Traf6.
- Traf6 indirectly activates Map2k1/Map2k2.
- Mapk3/Mapk1 activates Nfatc1/Nfatc2/Nfatc3.
- Nfatc1/Nfatc2/Nfatc3 induces expression of Cd274.
- The complex of Ticam1 + Ticam2 indirectly activates Chuk/Ikbkb/Ikbkg.
- Nfkb1/Rela dissociates from Nfkbib/Nfkbia/Nfkbie.
- Cd274 activates Pdcd1.
- Pdcd1 binds Ptpn6/Ptpn11.
- Ptpn6/Ptpn11 indirectly induces expression of Batf3/Batf/Batf2.
- Ptpn6/Ptpn11 indirectly inhibits Csnk2a1/Csnk2a2/Csnk2b.
- Ptpn6/Ptpn11 inhibits Prkcq.
- Ptpn6/Ptpn11 inhibits Pik3ca group, 110321893 [ZAP70] and Mapk3/Mapk1 by dephosphorylation.
- Csnk2a1/Csnk2a2/Csnk2b inhibits Pten.
- Pten inhibits Phosphatidylinositol-3,4,5-trisphosphate by dephosphorylation.
- 110321893 [ZAP70] activates Lat by phosphorylation.
- Lat binds Plcg1.
- Plcg1 activates D-myo-Inositol 1,4,5-trisphosphate and Diacylglycerol.
- Diacylglycerol activates Rasgrp1.
- Rasgrp1 activates Hras group.
- Mapk3/Mapk1 activates Fos/Jun by phosphorylation.
- Akt2/Akt3/Akt1 activates Jun.
- Jun activates Fos/Jun.
- Prkcq activates Nfkb1/Rela.
- Cd4 binds Lck.
- Lck activates 110321893 [ZAP70] by phosphorylation.
- The complex of 110316786 [TRBV] + Cd247 indirectly activates Pik3ca group.
- The complex of 110316786 [TRBV] + Cd247 activates Map3k3.
- Map3k3 activates Map2k3 and Map2k6 by phosphorylation.
- Map2k6 activates Mapk11 group (Mapk11, Mapk12, Mapk13, Mapk14) by phosphorylation.
- Map2k3 activates Mapk11 group by phosphorylation.
- Calcium cation activates Ppp3ca group (Ppp3ca, Ppp3cb, Ppp3cc, Ppp3r2, Ppp3r1) and Rasgrp1.
- Ppp3ca group activates Nfatc2/Nfatc1/Nfatc3 by dephosphorylation.
- Cd28 activates Pik3ca group and Prkcq.

Genes
- Pik3ca (110319750): phosphatidylinositol 4,5-bisphosphate 3-kinase catalytic subunit alpha isoform isoform X1 [K00922; EC 2.7.1.153]
- Pik3cd (110323448): phosphatidylinositol 4,5-bisphosphate 3-kinase catalytic subunit delta isoform isoform X1 [K00922; EC 2.7.1.153]
- Pik3cb (110327251): phosphatidylinositol 4,5-bisphosphate 3-kinase catalytic subunit beta isoform isoform X1 [K00922; EC 2.7.1.153]
- Pten (110312812): phosphatidylinositol 3,4,5-trisphosphate 3-phosphatase and dual-specificity protein phosphatase PTEN [K01110; EC 3.1.3.16, 3.1.3.48, 3.1.3.67]
- Plcg1 (110319649): 1-phosphatidylinositol 4,5-bisphosphate phosphodiesterase gamma-1 isoform X1 [K01116; EC 3.1.4.11]
- Nfkb1 (110319789): nuclear factor NF-kappa-B p105 subunit isoform X1 [K02580]
- Nfkbib (110325994): NF-kappa-B inhibitor beta [K02581]
- Pik3r3 (110322865): phosphatidylinositol 3-kinase regulatory subunit gamma isoform X1 [K02649]
- Pik3r1 (110328811): phosphatidylinositol 3-kinase regulatory subunit alpha isoform X1 [K02649]
- Pik3r2 (110336420): phosphatidylinositol 3-kinase regulatory subunit beta [K02649]
- 110318967: GTPase HRas-like isoform X1 [K02833]
- Hras (110319567): GTPase HRas [K02833]
- 110333346: GTPase HRas-like [K02833]
- 110338480: GTPase HRas-like [K02833]
- Csnk2a1 (110317612): casein kinase II subunit alpha isoform X1 [K03097; EC 2.7.11.1]
- Csnk2a2 (110337286): casein kinase II subunit alpha' [K03097; EC 2.7.11.1]
- Csnk2b (110335376): casein kinase II subunit beta isoform X1 [K03115]
- Traf6 (110318382): TNF receptor-associated factor 6 [K03175; EC 2.3.2.27]
- Ppp3ca (110321008): serine/threonine-protein phosphatase 2B catalytic subunit alpha isoform isoform X1 [K04348; EC 3.1.3.16]
- Ppp3cb (110325335): serine/threonine-protein phosphatase 2B catalytic subunit beta isoform isoform X1 [K04348; EC 3.1.3.16]
- Ppp3cc (110325367): serine/threonine-protein phosphatase 2B catalytic subunit gamma isoform isoform X1 [K04348; EC 3.1.3.16]
- Rasgrp1 (110317644): RAS guanyl-releasing protein 1 isoform X1 [K04350]
- Egf (110320006): pro-epidermal growth factor isoform X1 [K04357]
- Egfr (110330480): epidermal growth factor receptor isoform X1 [K04361; EC 2.7.10.1]
- Raf1 (110314893): RAF proto-oncogene serine/threonine-protein kinase isoform X1 [K04366; EC 2.7.11.1]
- Map2k1 (110327244): dual specificity mitogen-activated protein kinase kinase 1 [K04368; EC 2.7.12.2]
- Map2k2 (110326321): dual specificity mitogen-activated protein kinase kinase 2 isoform X1 [K04369; EC 2.7.12.2]
- Mapk3 (110320020): mitogen-activated protein kinase 3 isoform X1 [K04371; EC 2.7.11.24]
- Mapk1 (110329343): mitogen-activated protein kinase 1 isoform X1 [K04371; EC 2.7.11.24]
- Fos (110324365): proto-oncogene c-Fos isoform X1 [K04379]
- Map3k3 (110331495): mitogen-activated protein kinase kinase kinase 3 isoform X1 [K04421; EC 2.7.11.25]
- Map2k3 (110331197): dual specificity mitogen-activated protein kinase kinase 3 [K04432; EC 2.7.12.2]
- Map2k6 (110331335): dual specificity mitogen-activated protein kinase kinase 6 [K04433; EC 2.7.12.2]
- Mapk11 (110334495): mitogen-activated protein kinase 11 isoform X1 [K04441; EC 2.7.11.24]
- Mapk12 (110334829): mitogen-activated protein kinase 12 isoform X1 [K04441; EC 2.7.11.24]
- Mapk13 (110337896): mitogen-activated protein kinase 13 [K04441; EC 2.7.11.24]
- Mapk14 (110337946): mitogen-activated protein kinase 14 isoform X1 [K04441; EC 2.7.11.24]
- Nfatc1 (110333017): nuclear factor of activated T-cells, cytoplasmic 1 isoform X1 [K04446]
- Jak2 (110316808): tyrosine-protein kinase JAK2 [K04447; EC 2.7.10.2]
- Jun (110323252): transcription factor AP-1 [K04448]
- Akt2 (110317258): RAC-beta serine/threonine-protein kinase isoform X1 [K04456; EC 2.7.11.1]
- Akt3 (110322284): RAC-gamma serine/threonine-protein kinase [K04456; EC 2.7.11.1]
- Akt1 (110324386): RAC-alpha serine/threonine-protein kinase isoform X1 [K04456; EC 2.7.11.1]
- Chuk (110334538): inhibitor of nuclear factor kappa-B kinase subunit alpha [K04467; EC 2.7.11.10]
- Ifng (110326932): interferon gamma [K04687]
- Rps6kb2 (110315992): ribosomal protein S6 kinase beta-2 [K04688; EC 2.7.11.1]
- Rps6kb1 (110331448): ribosomal protein S6 kinase beta-1 isoform X1 [K04688; EC 2.7.11.1]
- Stat3 (110332765): signal transducer and activator of transcription 3 isoform X1 [K04692]
- Myd88 (110327862): myeloid differentiation primary response protein MyD88 [K04729]
- Nfkbia (110324484): NF-kappa-B inhibitor alpha [K04734]
- Rela (110317041): transcription factor p65 [K04735]
- Alk (110335467): ALK tyrosine kinase receptor [K05119; EC 2.7.10.1]
- Ifngr1 (110338217): interferon gamma receptor 1 [K05132]
- Ifngr2 (110330069): interferon gamma receptor 2 [K05133]
- Tirap (110328152): toll/interleukin-1 receptor domain-containing adapter protein isoform X1 [K05403]
- Ticam2 (110333036): TIR domain-containing adapter molecule 2 [K05409]
- Ptpn6 (110314992): tyrosine-protein phosphatase non-receptor type 6 isoform X1 [K05697; EC 3.1.3.48]
- Ticam1 (110336092): TIR domain-containing adapter molecule 1 [K05842]
- Lck (110322849): tyrosine-protein kinase Lck isoform X1 [K05856; EC 2.7.10.2]
- Nfkbie (110335809): NF-kappa-B inhibitor epsilon isoform X1 [K05872]
- Ppp3r2 (110322987): calcineurin subunit [K06268]
- Ppp3r1 (110330477): calcineurin subunit [K06268]
- Cd3d (110328514): T-cell surface glycoprotein CD3 delta chain [K06450]
- Cd3e (110328560): T-cell surface glycoprotein CD3 epsilon chain [K06451]
- Cd3g (110328470): T-cell surface glycoprotein CD3 gamma chain [K06452]
- Cd247 (110322175): T-cell surface glycoprotein CD3 zeta chain isoform X1 [K06453]
- Cd4 (110317139): T-cell surface glycoprotein CD4 isoform X1 [K06454]
- Cd28 (110322470): T-cell-specific surface glycoprotein CD28 [K06470]
- Pdcd1 (110322459): programmed cell death protein 1 [K06744]
- Cd274 (110338267): programmed cell death 1 ligand 1 [K06745]
- Mtor (110323363): serine/threonine-protein kinase mTOR [K07203; EC 2.7.11.1]
- Ikbkb (110336182): inhibitor of nuclear factor kappa-B kinase subunit beta isoform X1 [K07209; EC 2.7.11.10]
- Ikbkg (110313464): NF-kappa-B essential modulator isoform X1 [K07210]
- Ptpn11 (110339175): tyrosine-protein phosphatase non-receptor type 11 [K07293; EC 3.1.3.48]
- 110321893: tyrosine-protein kinase ZAP-70 [K07360; EC 2.7.10.2]
- Lat (110334632): linker for activation of T-cells family member 1 [K07362]
- Kras (110316221): GTPase KRas isoform X1 [K07827]
- Nras (110320340): GTPase NRas [K07828]
- Hif1a (110323979): hypoxia-inducible factor 1-alpha isoform X1 [K08268]
- Batf3 (110322605): ATF-like basic leucine zipper transcriptional factor [K09034]
- Batf (110324802): ATF-like basic leucine zipper transcriptional factor [K09034]
- Batf2 (110326583): ATF-like basic leucine zipper transcriptional factor [K09034]
- Tlr2 (110320724): toll-like receptor 2 [K10159]
- Tlr4 (110323586): toll-like receptor 4 [K10160]
- Tlr9 (110328554): toll-like receptor 9 [K10161]
- 110316786: uncharacterized protein LOC110316786 [K10785]
- Jak1 (110322912): tyrosine-protein kinase JAK1 [K11217; EC 2.7.10.2]
- Stat1 (110321139): signal transducer and activator of transcription 1-alpha/beta [K11220]
- Eml4 (110335391): echinoderm microtubule-associated protein-like 4 isoform X1 [K15420]
- Nfatc2 (110319175): nuclear factor of activated T-cells, cytoplasmic 2 isoform X1 [K17332]
- Nfatc3 (110337199): nuclear factor of activated T-cells, cytoplasmic 3 isoform X1 [K17333]
- Prkcq (110333780): protein kinase [K18052; EC 2.7.11.13]

The pathway described above: PD-L1 expression and PD-1 checkpoint pathway in cancer - Mus pahari (shrew mouse)
KEGG pathway mpah05235
Class: Human Diseases > Cancer: overview

Programmed cell death 1 (PD1) and its ligand (PDL1) are key regulatory physiological immune checkpoints that maintain self-tolerance in the organism by regulating the degree of activation of T and B  cells amongst other immune cell types. In solid tumors, the PD-1/PD-L1 inhibitory pathway can be (mis-)used to silence the immune system by increasing the expression of PD-L1 on the tumor cell surface. Up-regulation of PD-L1 is caused by activation of pro-survival pathways MAPK and PI3K/Akt as well as transcriptional factors HIF-1, STAT3 and NF-kappa B. The MAPK and PI3K signalling pathways are activated by gene mutations and growth factors. PD-L1 on tumor cells may then engage the PD-1 receptors resulting in suppression of T-cell mediated immune response. Therapeutic antibodies blocking the PD-1/PD-L1 pathway by targeting PD-L1 or PD-1 are highly effective in rescuing T cell anti-tumor effector functions.
